A KEGG organism pathway
Organism: Selenomonas ruminantium subsp. lactilytica (Prokaryotes > Bacteria > other Bacillota > Selenomonas)
Derived from the reference map by orthology, which does not show that the pathway is active here.

Reaction sequence 1
(1) Pyruvate => (S)-2-Acetolactate. (S)-2-Acetolactate + CO2 <=> 2 Pyruvate (R00226, EC 2.2.1.6). Catalysed by acetolactate synthase I/II/III large subunit: ilvB (SELR_01810), ilvB (SELR_16410); acetolactate synthase I/III small subunit: ilvH (SELR_01820), ilvH (SELR_16460).
(2) (S)-2-Acetolactate <=> 3-Hydroxy-3-methyl-2-oxobutanoic acid (R05071, EC 1.1.1.86). Catalysed by ketol-acid reductoisomerase: ilvC (SELR_16450).
(3) 3-Hydroxy-3-methyl-2-oxobutanoic acid <=> (R)-2,3-Dihydroxy-3-methylbutanoate. (R)-2,3-Dihydroxy-3-methylbutanoate + NADP+ <=> 3-Hydroxy-3-methyl-2-oxobutanoic acid + NADPH + H+ (R04440, EC 1.1.1.86). Catalysed by ketol-acid reductoisomerase: ilvC.
Alternative to steps 2-3: (S)-2-Acetolactate => (R)-2,3-Dihydroxy-3-methylbutanoate. (R)-2,3-Dihydroxy-3-methylbutanoate + NADP+ <=> (S)-2-Acetolactate + NADPH + H+ (R04439, EC 1.1.1.86). Catalysed by ketol-acid reductoisomerase: ilvC.
(4) (R)-2,3-Dihydroxy-3-methylbutanoate => 3-Methyl-2-oxobutanoic acid. (R)-2,3-Dihydroxy-3-methylbutanoate <=> 3-Methyl-2-oxobutanoic acid + H2O (R04441, EC 4.2.1.9). Catalysed by dihydroxy-acid dehydratase: ilvD (SELR_16940).
(5) 3-Methyl-2-oxobutanoic acid => L-Valine. L-Valine + 2-Oxoglutarate <=> 3-Methyl-2-oxobutanoic acid + L-Glutamate (R01214, EC 2.6.1.42). Catalysed by branched-chain amino acid aminotransferase: ilvE (SELR_16930), ilvE (SELR_17360).
(6) New starting compound: 2-Oxobutanoate => (S)-2-Aceto-2-hydroxybutanoate. Pyruvate + 2-Oxobutanoate <=> (S)-2-Aceto-2-hydroxybutanoate + CO2 (R08648, EC 2.2.1.6). Catalysed by acetolactate synthase I/II/III large subunit: ilvB; acetolactate synthase I/III small subunit: ilvH.
(7) (S)-2-Aceto-2-hydroxybutanoate <=> (R)-3-Hydroxy-3-methyl-2-oxopentanoate (R05069, EC 1.1.1.86). Catalysed by ketol-acid reductoisomerase: ilvC.
(8) (R)-3-Hydroxy-3-methyl-2-oxopentanoate <=> (R)-2,3-Dihydroxy-3-methylpentanoate. (R)-2,3-Dihydroxy-3-methylpentanoate + NADP+ <=> (R)-3-Hydroxy-3-methyl-2-oxopentanoate + NADPH + H+ (R05068, EC 1.1.1.86). Catalysed by ketol-acid reductoisomerase: ilvC.
(9) (R)-2,3-Dihydroxy-3-methylpentanoate => (S)-3-Methyl-2-oxopentanoic acid. (R)-2,3-Dihydroxy-3-methylpentanoate <=> (S)-3-Methyl-2-oxopentanoic acid + H2O (R05070, EC 4.2.1.9). Catalysed by dihydroxy-acid dehydratase: ilvD.
(10) (S)-3-Methyl-2-oxopentanoic acid => L-Isoleucine. L-Isoleucine + 2-Oxoglutarate <=> (S)-3-Methyl-2-oxopentanoic acid + L-Glutamate (R02199, EC 2.6.1.42). Catalysed by branched-chain amino acid aminotransferase: ilvE.

Reaction sequence 2
(1) 3-Methyl-2-oxobutanoic acid + Acetyl-CoA => alpha-Isopropylmalate. alpha-Isopropylmalate + CoA <=> Acetyl-CoA + 3-Methyl-2-oxobutanoic acid + H2O (R01213, EC 2.3.3.13). Catalysed by 2-isopropylmalate synthase: leuA (SELR_07410).
(2) alpha-Isopropylmalate <=> (2R,3S)-3-Isopropylmalate. alpha-Isopropylmalate <=> 2-Isopropylmaleate + H2O (R03968, EC 4.2.1.33). Catalysed by 3-isopropylmalate/(R)-2-methylmalate dehydratase large subunit: leuC (SELR_16440); 3-isopropylmalate/(R)-2-methylmalate dehydratase small subunit: leuD (SELR_16430). Then: (2R,3S)-3-Isopropylmalate <=> 2-Isopropylmaleate + H2O (R04001, EC 4.2.1.33). Catalysed by 3-isopropylmalate/(R)-2-methylmalate dehydratase large subunit: leuC; 3-isopropylmalate/(R)-2-methylmalate dehydratase small subunit: leuD.
(3) (2R,3S)-3-Isopropylmalate => 4-Methyl-2-oxopentanoate. (2R,3S)-3-Isopropylmalate + NAD+ <=> (2S)-2-Isopropyl-3-oxosuccinate + NADH + H+ (R04426, EC 1.1.1.85). Catalysed by 3-isopropylmalate dehydrogenase: leuB (SELR_16420). Then: 4-Methyl-2-oxopentanoate + CO2 <=> (2S)-2-Isopropyl-3-oxosuccinate (R01652). Non-enzymatic.

Reaction sequence 3 (genes listed for only part of it)
(1) Pyruvate => (R)-2-Methylmalate. Reaction R07399. No gene is listed for this step.
(2) (R)-2-Methylmalate => 2-Methylmaleate. (R)-2-Methylmalate <=> 2-Methylmaleate + H2O (R03896, EC 4.2.1.35). Catalysed by 3-isopropylmalate/(R)-2-methylmalate dehydratase large subunit: leuC; 3-isopropylmalate/(R)-2-methylmalate dehydratase small subunit: leuD.
(3) 2-Methylmaleate => D-erythro-3-Methylmalate. 2-Methylmaleate + H2O <=> D-erythro-3-Methylmalate (R03898, EC 4.2.1.35). Catalysed by 3-isopropylmalate/(R)-2-methylmalate dehydratase large subunit: leuC; 3-isopropylmalate/(R)-2-methylmalate dehydratase small subunit: leuD.
(4) D-erythro-3-Methylmalate => 2-Oxobutanoate. 2-Oxobutanoate + CO2 + NADH + H+ <=> D-erythro-3-Methylmalate + NAD+ (R00994, EC 1.1.1.85). Catalysed by 3-isopropylmalate dehydrogenase: leuB.

Further reactions
L-Threonine => 2-Oxobutanoate. L-Threonine <=> 2-Oxobutanoate + Ammonia (R00996, EC 4.3.1.19). Catalysed by threonine dehydratase: ilvA (SELR_24940).
L-Leucine <=> 4-Methyl-2-oxopentanoate. L-Leucine + 2-Oxoglutarate <=> 4-Methyl-2-oxopentanoate + L-Glutamate (R01090, EC 2.6.1.42). Catalysed by branched-chain amino acid aminotransferase: ilvE.

The pathway described above: Valine, leucine and isoleucine biosynthesis - Selenomonas ruminantium subsp. lactilytica
KEGG pathway sri00290
Class: Metabolism > Amino acid metabolism

Modules complete in this genome
Valine/isoleucine biosynthesis, pyruvate => valine / 2-oxobutanoate => isoleucine (M00019)
Isoleucine biosynthesis, threonine => 2-oxobutanoate => isoleucine (M00570)
Leucine biosynthesis, 2-oxoisovalerate => 2-oxoisocaproate (M00432)
